Glyoxylate and dicarboxylate metabolism in Bacteroides pectinophilus ATCC 43243
Subsystem of AGORA2 Bacteroides pectinophilus ATCC 43243, a genome-scale metabolic model of Bacteroides pectinophilus ATCC 43243, version 2.01. It holds 3 reactions and 7 genes.

- H+ + (S)-lactaldehyde + NADH ⇌ (S)-propane-1,2-diol + NAD+ in the cytosol. lacaldehyde reductase (S-propane-1,2-diol forming) (EC 1.1.1.77), encoded by 483218.5.peg.1986.
- 2-phosphonatoglycolate(3-) + H2O → glycolate + phosphate in the cytosol. Phosphoglycolate Phosphatase (EC 3.1.3.18), encoded by 483218.5.peg.2217 or 483218.5.peg.2229.
- L-tartrate → H2O + Oxaloacetate in the cytosol. L(+)-tartrate dehydratase (EC 4.2.1.32), encoded by (483218.5.peg.30 and 483218.5.peg.31) or (483218.5.peg.88 and 483218.5.peg.89).

Genes: 483218.5.peg.1986, 483218.5.peg.2217, 483218.5.peg.2229, 483218.5.peg.30, 483218.5.peg.31, 483218.5.peg.88, 483218.5.peg.89